Organism: Homo sapiens
Category: Metabolic

## Summary
7-(3,4-dimethyl-5-propylfuran-2-yl)heptanoylcarnitine is an acylcarnitine. The general role of acylcarnitines is to transport acyl-groups, organic acids and fatty acids, from the cytoplasm into the mitochondria so that they can be broken down to produce energy. As part of this process, 7-(3,4-dimethyl-5-propylfuran-2-yl)heptanoic acid is first transported into the cell via the long-chain fatty acid transport protein 1 (FATP1). Once inside the cell it undergoes a reaction to form an acyl-CoA derivative called 7-(3,4-dimethyl-5-propylfuran-2-yl)heptanoyl-CoA. This reaction is facilitated by the long-chain fatty-acid CoA ligase 1 protein, which adds a CoA moiety to appropriate acyl groups. Many acyl-CoA groups will then further react with other zwitterionic compounds such as carnitine (to form acylcarnitines) and amino acids (to form acyl amides). The carnitine needed to form acylcarnitines inside the cell is transported into the cell by the organic cation/carnitine transporter 2. In forming an acylcarnitine derivative, 7-(3,4-dimethyl-5-propylfuran-2-yl)heptanoyl-CoA reacts with L-carnitine to form 7-(3,4-dimethyl-5-propylfuran-2-yl)heptanoylcarnitine. This reaction is catalyzed by carnitine O-palmitoyltransferase. This enzyme resides in the mitochondrial outer membrane. While this reaction takes place, the 7-(3,4-dimethyl-5-propylfuran-2-yl)heptanoylcarnitine is moved into the mitochondrial intermembrane space. Following the reaction, the newly synthesized acylcarnitine is transported into the mitochondrial matrix by a mitochondrial carnitine/acylcarnitine carrier protein found in the mitochondrial inner membrane. Once in the matrix, 7-(3,4-dimethyl-5-propylfuran-2-yl)heptanoylcarnitine can react with the carnitine O-palmitoyltransferase 2 enzyme found in the mitochondrial inner membrane to once again form 7-(3,4-dimethyl-5-propylfuran-2-yl)heptanoyl-CoA and L-carnitine. 7-(3,4-dimethyl-5-propylfuran-2-yl)heptanoyl-CoA then enters into the mitochondrial beta-oxidation pathway to form aceytl-CoA. Acetyl-CoA can go on to enter the TCA cycle, or it can react with L-carnitine to form L-acetylcarnitine in a reaction catalyzed by Carnitine O-acetyltransferase. This reaction can occur in both directions, and L-acetylcarnitine and CoA can react to form acetyl-CoA and L-carnitine in certain circumstances. Finally, acetyl-CoA in the cytosol can be catalyzed by acetyl-CoA carboxylase 1 to form malonyl-CoA, which inhibits the action of carnitine O-palmitoyltransferase 1, thereby preventing 7-(3,4-dimethyl-5-propylfuran-2-yl)heptanoylcarnitine from forming and thereby preventing it from being transported into the mitochondria.

## Proteins
Carnitine O-palmitoyltransferase 1, liver isoform (CPT1A, P50416); Long-chain fatty acid transport protein 1 (SLC27A1, Q6PCB7); Mitochondrial carnitine/acylcarnitine carrier protein (SLC25A20, O43772); Long-chain-fatty-acid--CoA ligase 1 (ACSL1, P33121); Acetyl-CoA carboxylase 1 (ACACA, Q13085); Malonyl-CoA decarboxylase, mitochondrial (MLYCD, O95822); Carnitine O-palmitoyltransferase 2, mitochondrial (CPT2, P23786); Carnitine O-acetyltransferase (CRAT, P43155); Transporter

## Genes in the diagram
SLC22A5

## Compounds and other labels in the diagram
7-(3,4-dimethyl-5-propylfuran-2-yl)heptanoic acid; Acetyl-CoA; Adenosine monophosphate; Adenosine triphosphate; Biotin; Carbon dioxide; Coenzyme A; Fatty Acids; L-Acetylcarnitine; L-Carnitine; Magnesium; Malonyl-CoA; Manganese; Pyrophosphate

## Reactions among these elements
1. Malonyl-CoA => Acetyl-CoA + Carbon dioxide; catalyst: Malonyl-CoA decarboxylase, mitochondrial (MLYCD)
2. Acetyl-CoA + L-Carnitine <=> L-Acetylcarnitine + Coenzyme A; catalyst: Carnitine O-acetyltransferase (CRAT)
3. L-Acetylcarnitine + L-Carnitine => Acetyl-CoA + Coenzyme A; catalyst: Carnitine O-acetyltransferase (CRAT)
4. Acetyl-CoA => Malonyl-CoA; catalyst: Acetyl-CoA carboxylase 1 (ACACA)

## References
PMID 1607358, PMID 8584017, PMID 14702039, PMID 12189492, PMID 7892212

Pathway: Acylcarnitine 7-(3,4-dimethyl-5-propylfuran-2-yl)heptanoylcarnitine (SMP0123514, PW124970)